A KEGG organism pathway
Organism: Piliocolobus tephrosceles (Ugandan red Colobus) (Eukaryotes > Animals > Mammals > Primates)
Derived from the reference map by orthology, which does not show that the pathway is active here.

[Interactions and regulation (reference wiring, genes placed by orthology)]
LAMA1/LAMA2 binds DAG1.
DAG1 binds DAG1.
DAG1 binds DMD (missing interaction).
DAG1 binds the complex of SGCD + SGCG/SGCZ + SGCB + SGCA/SGCE.
DMD binds ACTB group (ACTB, ACTG1, 111526135 [ACTB_G1], 111533492 [ACTB_G1], 111546247 [ACTB_G1], 111552124 [ACTB_G1], 113225257 [ACTB_G1]) (missing interaction).
111528117 [MHC2] group (111528117 [MHC2], 111528118 [MHC2], 111528121 [MHC2], 111528969 [MHC2], 111531072 [MHC2], 111531076 [MHC2], 111533291 [MHC2], 111534655 [MHC2], 111534740 [MHC2], 111535151 [MHC2], 111535152 [MHC2], 111535153 [MHC2], 111535155 [MHC2], 111535157 [MHC2], 111542902 [MHC2], 111542904 [MHC2]) activates 113223191 [TRBV] group (113223191 [TRBV], 113223192 [TRBV], 113223196 [TRBV], 113223197 [TRBV], 113223207 [TRBV], 113223208 [TRBV], 113223211 [TRBV], 113223212 [TRBV]).
CD55 indirectly activates FYN and ABL1/ABL2.
FYN activates CAV1 by phosphorylation.
ABL1/ABL2 activates RAC1/RAC2/RAC3.
SSPN binds the complex of SGCD + SGCG/SGCZ + SGCB + SGCA/SGCE.
CAV3 binds NOS1.
NOS1 binds the complex of SNTA1/SNTB2/SNTB1 + DTNA + DMD.
CD40LG activates CD40.
111525936 [MHC1] group (111525936 [MHC1], 111527830 [MHC1], 111527873 [MHC1], 111531230 [MHC1], 111532532 [MHC1], 111532737 [MHC1], 111533914 [MHC1], 111534256 [MHC1], 111534983 [MHC1], 113220632 [MHC1]) activates 113223191 [TRBV] group.
CD80/CD86 activates CD28.
ICAM1 activates ITGAL/ITGB2.
CASP8 activates BID.
BID indirectly activates CYCS group (CYCS, 111524229 [CYC], 111525268 [CYC], 111526887 [CYC], 111528103 [CYC], 111534452 [CYC], 111539464 [CYC], 111540111 [CYC], 111541425 [CYC], 111543337 [CYC], 111543628 [CYC], 111545049 [CYC], 111551227 [CYC], 111551298 [CYC], 111551797 [CYC], 111555014 [CYC]).
CYCS group activates CASP9.
CASP9 activates CASP3/111551382 [CASP3].

[Genes]
CASP3 (111548479): caspase-3 isoform X1 [K02187; EC 3.4.22.56]
111551382: caspase-3-like isoform X1 [K02187; EC 3.4.22.56]
CD40 (111530033): tumor necrosis factor receptor superfamily member 5 isoform X1 [K03160]
CD40LG (111531588): CD40 ligand [K03161]
EIF4G1 (111523156): eukaryotic translation initiation factor 4 gamma 1 isoform X1 [K03260]
EIF4G2 (111524667): eukaryotic translation initiation factor 4 gamma 2 isoform X1 [K03260]
EIF4G3 (111547725): eukaryotic translation initiation factor 4 gamma 3 isoform X1 [K03260]
CD55 (111522818): complement decay-accelerating factor isoform X1 [K04006]
RAC1 (111530500): ras-related C3 botulinum toxin substrate 1 [K04392]
CASP8 (111547169): caspase-8 isoform X1 [K04398; EC 3.4.22.61]
CASP9 (111527287): caspase-9 isoform X1 [K04399; EC 3.4.22.62]
CCND1 (111522272): G1/S-specific cyclin-D1 [K04503]
BID (111527587): BH3-interacting domain death agonist isoform X1 [K04726]
CD80 (111543789): T-lymphocyte activation antigen CD80 isoform X1 [K05412]
CD86 (111544134): T-lymphocyte activation antigen CD86 isoform X1 [K05413]
LAMA1 (111553579): laminin subunit alpha-1 [K05637]
LAMA2 (111554928): laminin subunit alpha-2 [K05637]
111526135: actin, cytoplasmic 2-like [K05692]
ACTB (111530610): actin, cytoplasmic 1 [K05692]
111533492: actin, cytoplasmic 1 [K05692]
ACTG1 (111542306): actin, cytoplasmic 2 [K05692]
111546247: actin, cytoplasmic 1-like [K05692]
111552124: actin, cytoplasmic 2 [K05692]
113225257: actin, cytoplasmic 2 [K05692]
FYN (111547323): tyrosine-protein kinase Fyn isoform X1 [K05703; EC 2.7.10.2]
ITGAL (111525635): integrin alpha-L isoform X1 [K05718]
DAG1 (111555438): dystroglycan 1 [K06265]
CAV1 (111553398): caveolin-1 isoform X1 [K06278]
ITGB2 (111526930): integrin beta-2 [K06464]
CD28 (111547516): T-cell-specific surface glycoprotein CD28 isoform X1 [K06470]
ICAM1 (111527756): intercellular adhesion molecule 1 [K06490]
ABL1 (111545838): tyrosine-protein kinase ABL1 isoform X1 [K06619; EC 2.7.10.2]
111525936: mamu class I histocompatibility antigen, alpha chain F [K06751]
111527830: patr class I histocompatibility antigen, alpha chain E [K06751]
111527873: uncharacterized protein LOC111527873 [K06751]
111531230: HLA class I histocompatibility antigen, B alpha chain-like [K06751]
111532532: HLA class I histocompatibility antigen, alpha chain G-like [K06751]
111532737: LOW QUALITY PROTEIN: patr class I histocompatibility antigen, B-2 alpha chain [K06751]
111533914: patr class I histocompatibility antigen, A-126 alpha chain isoform X1 [K06751]
111534256: saoe class I histocompatibility antigen, A alpha chain-like [K06751]
111534983: class I histocompatibility antigen, Gogo-C*0203 alpha chain-like [K06751]
113220632: saoe class I histocompatibility antigen, A alpha chain-like [K06751]
111528117: HLA class II histocompatibility antigen, DM beta chain [K06752]
111528118: HLA class II histocompatibility antigen, DM alpha chain isoform X1 [K06752]
111528121: HLA class II histocompatibility antigen, DO beta chain [K06752]
111528969: mamu class II histocompatibility antigen, DR alpha chain [K06752]
111531072: HLA class II histocompatibility antigen, DO alpha chain isoform X1 [K06752]
111531076: HLA class II histocompatibility antigen, DP beta 1 chain [K06752]
111533291: HLA class II histocompatibility antigen, DRB1-4 beta chain isoform X1 [K06752]
111534655: HLA class II histocompatibility antigen, DQ alpha 1 chain-like [K06752]
111534740: HLA class II histocompatibility antigen, DRB1-16 beta chain-like [K06752]
111535151: HLA class II histocompatibility antigen, DQ beta 1 chain isoform X1 [K06752]
111535152: HLA class II histocompatibility antigen, DQ alpha 2 chain [K06752]
111535153: HLA class II histocompatibility antigen, DRB1-4 beta chain [K06752]
111535155: HLA class II histocompatibility antigen, DRB1-9 beta chain [K06752]
111535157: LOW QUALITY PROTEIN: HLA class II histocompatibility antigen, DQ beta 1 chain [K06752]
111542902: HLA class II histocompatibility antigen, DP alpha 1 chain isoform X1 [K06752]
111542904: uncharacterized protein LOC111542904 [K06752]
CXADR (111552984): coxsackievirus and adenovirus receptor [K06788]
PRF1 (111537893): perforin-1 isoform X1 [K07818]
RAC2 (111549042): ras-related C3 botulinum toxin substrate 2 [K07860]
RAC3 (111527658): ras-related C3 botulinum toxin substrate 3 isoform X2 [K07861]
111524229: cytochrome c [K08738]
111525268: cytochrome c [K08738]
111526887: cytochrome c [K08738]
111528103: cytochrome c [K08738]
111534452: cytochrome c [K08738]
111539464: cytochrome c [K08738]
111540111: cytochrome c [K08738]
111541425: cytochrome c [K08738]
111543337: cytochrome c [K08738]
111543628: cytochrome c [K08738]
111545049: cytochrome c [K08738]
111551227: cytochrome c [K08738]
111551298: cytochrome c [K08738]
111551797: cytochrome c [K08738]
CYCS (111551867): cytochrome c [K08738]
111555014: cytochrome c [K08738]
ABL2 (111555318): tyrosine-protein kinase ABL2 isoform X1 [K08887; EC 2.7.10.2]
DMD (111536578): dystrophin [K10366]
113223191: uncharacterized protein LOC113223191 [K10785]
113223192: uncharacterized protein LOC113223192 [K10785]
113223196: uncharacterized protein LOC113223196 [K10785]
113223197: uncharacterized protein LOC113223197 [K10785]
113223207: uncharacterized protein LOC113223207 [K10785]
113223208: uncharacterized protein LOC113223208 [K10785]
113223211: uncharacterized protein LOC113223211 [K10785]
113223212: uncharacterized protein LOC113223212 [K10785]
SGCD (111547154): delta-sarcoglycan [K12563]
SGCG (111525013): gamma-sarcoglycan [K12564]
SGCA (111537566): alpha-sarcoglycan [K12565]
SGCB (111520440): beta-sarcoglycan [K12566]
CAV3 (111546899): caveolin-3 [K12959]
NOS1 (111537519): nitric oxide synthase, brain isoform X1 [K13240; EC 1.14.13.39]
111554769: myosin heavy chain 6/7 [K17751]
SSPN (111540619): sarcospan [K22194]
SNTA1 (111548145): alpha-syntrophin [K24063]
SNTB2 (111541400): beta-syntrophin [K24064]
SNTB1 (111550906): beta-syntrophin [K24064]
DTNA (111539730): dystrobrevin alpha [K26998]
SGCE (111552441): epsilon-sarcoglycan [K27061]
SGCZ (111547402): zeta-sarcoglycan [K27062]

Name of this pathway: Viral myocarditis - Piliocolobus tephrosceles (Ugandan red Colobus)
KEGG pathway pteh05416
Class: Human Diseases > Cardiovascular disease
